Organism: Roseitalea porphyridii. Proteins placed by automatic annotation (unreviewed entries).

Sub-pathway: betaine aldehyde from choline (cytochrome c reductase route)
Step 1 of 1: choline dehydrogenase (EC 1.1.99.1). Genes: betA (E0E05_16015, A0A4V1A4F7)
  choline + A = betaine aldehyde + AH2 [RHEA:17433]

Not placed at a step:
Other members. Genes: betI (E0E05_16025, A0A4P6V3H4)

Pathway: betaine biosynthesis via choline pathway (amine and polyamine biosynthesis) in Roseitalea porphyridii.
